Organism: Sorghum bicolor
Source: PlantRegMap (part 3 of 5)
Method: promoter scan with the factor's binding motif, no further support

Genes with the motif in their promoter, continued:
Sobic.002G103000, Sobic.001G320900, Sobic.001G237300, Sobic.001G333300, Sobic.002G047800, Sobic.003G416200, Sobic.008G116300, Sobic.001G235200, Sobic.008G170250, Sobic.009G147450, Sobic.K013000, Sobic.001G143300, Sobic.002G383000, Sobic.004G190100, Sobic.003G190500, Sobic.003G263450, Sobic.005G080200, Sobic.009G138700, Sobic.006G143700, Sobic.009G102300, Sobic.008G064601, Sobic.005G110532, Sobic.004G043900, Sobic.K024600, Sobic.009G025300,
Sobic.004G277501, Sobic.010G201266, Sobic.002G314900, Sobic.002G219000, Sobic.001G273600, Sobic.002G133100, Sobic.003G110400, Sobic.003G193200, Sobic.003G274400, Sobic.002G417900, Sobic.009G051900, Sobic.002G171901, Sobic.004G310700, Sobic.001G280000, Sobic.005G044101, Sobic.001G056601, Sobic.001G164900, Sobic.001G293400, Sobic.003G286100, Sobic.001G244300, Sobic.008G089700, Sobic.004G099000, Sobic.004G152000, Sobic.004G357500, Sobic.003G003450,
Sobic.010G170550, Sobic.001G167000, Sobic.001G250200, Sobic.002G187100, Sobic.001G298400, Sobic.009G077400, Sobic.003G154600, Sobic.009G115950, Sobic.005G060400, Sobic.003G214000, Sobic.008G087900, Sobic.001G467700, Sobic.K000400, Sobic.004G330700, Sobic.007G016600, Sobic.001G046400, Sobic.004G353300, Sobic.010G112900, Sobic.003G397100, Sobic.009G242501, Sobic.009G061100, Sobic.001G018100, Sobic.009G132800, Sobic.010G011000, Sobic.001G476400,
Sobic.005G023400, Sobic.007G122800, Sobic.009G075600, Sobic.002G425700, Sobic.003G392200, Sobic.007G035700, Sobic.005G057750, Sobic.004G220300, Sobic.001G532600, Sobic.009G033800, Sobic.010G155200, Sobic.001G278700, Sobic.004G340500, Sobic.006G004500, Sobic.006G059400, Sobic.K008300, Sobic.003G205600, Sobic.006G159200, Sobic.007G150800, Sobic.001G198500, Sobic.003G269500, Sobic.002G297800, Sobic.008G129800, Sobic.007G193200, Sobic.003G101500,
Sobic.001G383700, Sobic.004G036600, Sobic.007G103300, Sobic.010G146100, Sobic.001G103100, Sobic.005G230600, Sobic.004G029800, Sobic.003G368200, Sobic.007G107100, Sobic.004G150700, Sobic.005G079201, Sobic.006G105200, Sobic.001G396900, Sobic.001G424300, Sobic.002G213800, Sobic.001G328200, Sobic.003G213900, Sobic.001G475800, Sobic.002G017100, Sobic.005G110400, Sobic.002G265600, Sobic.003G153200, Sobic.006G107400, Sobic.005G072700, Sobic.004G144700,
Sobic.002G020900, Sobic.001G533600, Sobic.002G424800, Sobic.008G055700, Sobic.007G154100, Sobic.001G107400, Sobic.003G004600, Sobic.002G274300, Sobic.002G213300, Sobic.005G056600, Sobic.003G167825, Sobic.006G119400, Sobic.003G239200, Sobic.004G197900, Sobic.010G194001, Sobic.008G110800, Sobic.001G364400, Sobic.003G350200, Sobic.007G094801, Sobic.003G029350, Sobic.003G110800, Sobic.004G234766, Sobic.004G217900, Sobic.003G037300, Sobic.002G040300,
Sobic.008G018900, Sobic.001G380600, Sobic.008G058600, Sobic.005G103200, Sobic.009G038600, Sobic.001G428400, Sobic.010G258800, Sobic.009G011700, Sobic.004G054400, Sobic.007G103666, Sobic.003G391800, Sobic.001G295600, Sobic.003G198080, Sobic.002G128200, Sobic.003G052800, Sobic.008G044100, Sobic.007G164200, Sobic.003G167900, Sobic.009G004950, Sobic.008G192000, Sobic.005G231900, Sobic.003G426750, Sobic.003G309050, Sobic.004G023100, Sobic.007G033700,
Sobic.004G145701, Sobic.001G403500, Sobic.009G001200, Sobic.010G014500, Sobic.009G258700, Sobic.003G286650, Sobic.008G027000, Sobic.001G384600, Sobic.001G223100, Sobic.006G069000, Sobic.002G144732, Sobic.003G121500, Sobic.002G177000, Sobic.005G110529, Sobic.003G098200, Sobic.010G155600, Sobic.004G201400, Sobic.004G240500, Sobic.009G105800, Sobic.010G268500, Sobic.004G275100, Sobic.005G126401, Sobic.003G040800, Sobic.001G140600, Sobic.005G134501,
Sobic.005G140400, Sobic.003G346100, Sobic.008G152300, Sobic.001G482200, Sobic.003G192600, Sobic.003G316400, Sobic.010G128350, Sobic.009G122100, Sobic.009G048800, Sobic.003G094800, Sobic.010G188100, Sobic.001G404500, Sobic.006G174850, Sobic.003G176300, Sobic.004G296600, Sobic.001G475500, Sobic.004G161850, Sobic.001G014300, Sobic.002G429800, Sobic.003G270400, Sobic.003G092066, Sobic.006G200650, Sobic.005G066900, Sobic.009G016100, Sobic.001G484800,
Sobic.006G035300, Sobic.008G066200, Sobic.002G406300, Sobic.002G063600, Sobic.007G109200, Sobic.005G128300, Sobic.002G259200, Sobic.008G054100, Sobic.003G272001, Sobic.001G361300, Sobic.001G173300, Sobic.009G139000, Sobic.002G167300, Sobic.003G229650, Sobic.009G033400, Sobic.008G131800, Sobic.007G066832, Sobic.004G358900, Sobic.006G053500, Sobic.001G110701, Sobic.004G205800, Sobic.003G284100, Sobic.004G086600, Sobic.004G260100, Sobic.005G001700,
Sobic.005G086250, Sobic.005G115200, Sobic.002G362100, Sobic.001G508466, Sobic.001G101500, Sobic.009G050000, Sobic.004G041900, Sobic.001G289500, Sobic.006G083000, Sobic.007G002600, Sobic.010G079600, Sobic.004G133750, Sobic.008G164450, Sobic.006G196000, Sobic.001G067700, Sobic.009G187100, Sobic.002G039900, Sobic.004G223500, Sobic.004G241850, Sobic.001G073000, Sobic.001G380000, Sobic.010G204900, Sobic.002G008701, Sobic.010G061500, Sobic.010G277300,
Sobic.003G405900, Sobic.007G207500, Sobic.003G296000, Sobic.004G258800, Sobic.010G209300, Sobic.002G320700, Sobic.006G249050, Sobic.003G082700, Sobic.006G202600, Sobic.006G068350, Sobic.005G156900, Sobic.002G262900, Sobic.007G069800, Sobic.003G126700, Sobic.010G215000, Sobic.003G310500, Sobic.001G015400, Sobic.008G126300, Sobic.004G131400, Sobic.005G092800, Sobic.009G185000, Sobic.004G331700, Sobic.010G229025, Sobic.K002700, Sobic.004G153100,
Sobic.007G188400, Sobic.007G168300, Sobic.003G260200, Sobic.006G264100, Sobic.008G030200, Sobic.003G413900, Sobic.006G154000, Sobic.010G254000, Sobic.006G005300, Sobic.003G344950, Sobic.007G118050, Sobic.009G018300, Sobic.001G129200, Sobic.005G102750, Sobic.010G046200, Sobic.001G008900, Sobic.005G135000, Sobic.001G281400, Sobic.006G047900, Sobic.003G336200, Sobic.002G299900, Sobic.006G038700, Sobic.002G404900, Sobic.005G212201, Sobic.003G029700,
Sobic.003G399400, Sobic.010G041100, Sobic.001G192300, Sobic.005G197100, Sobic.003G081200, Sobic.010G277800, Sobic.004G024000, Sobic.001G448400, Sobic.007G210200, Sobic.004G283500, Sobic.001G144001, Sobic.002G283800, Sobic.003G129300, Sobic.009G057000, Sobic.001G287201, Sobic.001G270301, Sobic.009G184100, Sobic.002G359600, Sobic.007G147800, Sobic.006G275100, Sobic.001G308700, Sobic.004G330400, Sobic.003G260900, Sobic.001G272200, Sobic.003G041200,
Sobic.001G006700, Sobic.004G356100, Sobic.008G004900, Sobic.002G346100, Sobic.007G102000, Sobic.004G314100, Sobic.006G143200, Sobic.009G020800, Sobic.001G096900, Sobic.005G011900, Sobic.004G112300, Sobic.005G027100, Sobic.003G062101, Sobic.002G311300, Sobic.010G261200, Sobic.010G217600, Sobic.009G068600, Sobic.001G395500, Sobic.003G421201, Sobic.010G276800, Sobic.010G024900, Sobic.008G007300, Sobic.001G482600, Sobic.009G228800, Sobic.004G135300,
Sobic.008G036900, Sobic.010G067500, Sobic.001G029900, Sobic.001G310200, Sobic.007G005600, Sobic.002G001200, Sobic.008G180600, Sobic.003G197300, Sobic.010G027600, Sobic.003G083500, Sobic.006G107766, Sobic.007G076400, Sobic.007G092100, Sobic.001G122500, Sobic.001G086000, Sobic.002G313300, Sobic.003G225700, Sobic.003G014500, Sobic.004G062100, Sobic.004G084800, Sobic.003G073300, Sobic.009G022500, Sobic.001G491700, Sobic.010G212200, Sobic.004G114500,
Sobic.001G298100, Sobic.010G065500, Sobic.006G155100, Sobic.008G038100, Sobic.003G080800, Sobic.003G272500, Sobic.002G169900, Sobic.003G428700, Sobic.003G012300, Sobic.003G435200, Sobic.006G278200, Sobic.006G215050, Sobic.004G323000, Sobic.010G076600, Sobic.002G122700, Sobic.008G149650, Sobic.001G286600, Sobic.008G101000, Sobic.001G189700, Sobic.004G221700, Sobic.008G053750, Sobic.010G123901, Sobic.004G334501, Sobic.001G254200, Sobic.004G047400,
Sobic.001G179400, Sobic.004G101500, Sobic.003G117500, Sobic.007G072901, Sobic.001G489225, Sobic.003G192801, Sobic.002G426201, Sobic.001G317950, Sobic.008G132550, Sobic.004G218300, Sobic.007G126000, Sobic.004G143100, Sobic.002G307000, Sobic.006G011500, Sobic.006G182100, Sobic.004G061800, Sobic.007G111800, Sobic.002G203800, Sobic.001G146301, Sobic.007G016900, Sobic.009G147400, Sobic.005G172300, Sobic.009G161100, Sobic.003G253700, Sobic.007G220150,
Sobic.005G083340, Sobic.010G147600, Sobic.001G018300, Sobic.002G156750, Sobic.008G138700, Sobic.006G043400, Sobic.004G244000, Sobic.007G002200, Sobic.002G300850, Sobic.004G227600, Sobic.002G403966, Sobic.002G415300, Sobic.004G262500, Sobic.003G435500, Sobic.004G157700, Sobic.009G030600, Sobic.009G250700, Sobic.001G217000, Sobic.003G251000, Sobic.002G414600, Sobic.001G355850, Sobic.006G038951, Sobic.003G086800, Sobic.001G498500, Sobic.008G047200,
Sobic.007G137400, Sobic.010G119600, Sobic.007G043050, Sobic.006G049700, Sobic.010G020000, Sobic.003G027300, Sobic.010G072200, Sobic.010G064600, Sobic.002G293800, Sobic.001G084000, Sobic.003G310400, Sobic.008G002800, Sobic.003G073460, Sobic.002G233800, Sobic.002G159500, Sobic.010G265800, Sobic.005G217200, Sobic.006G034650, Sobic.009G006100, Sobic.004G063400, Sobic.001G154200, Sobic.005G024800, Sobic.004G279300, Sobic.006G141600, Sobic.006G047300,
Sobic.007G047300, Sobic.003G293800, Sobic.004G146000, Sobic.004G168432, Sobic.010G153900, Sobic.004G267300, Sobic.003G438300, Sobic.007G219500, Sobic.006G168800, Sobic.005G074700, Sobic.002G030001, Sobic.004G184900, Sobic.005G227101, Sobic.006G218300, Sobic.009G054700, Sobic.002G005700, Sobic.004G192450, Sobic.007G096600, Sobic.004G059100, Sobic.007G122866, Sobic.003G041500, Sobic.001G457000, Sobic.006G000700, Sobic.001G313500, Sobic.001G010800,
Sobic.001G409800, Sobic.002G029900, Sobic.005G163301, Sobic.006G016600, Sobic.001G472050, Sobic.002G348100, Sobic.007G180450, Sobic.004G148900, Sobic.010G028100, Sobic.004G045400, Sobic.004G092200, Sobic.002G123100, Sobic.004G119200, Sobic.004G289400, Sobic.001G189600, Sobic.010G007000, Sobic.001G373700, Sobic.005G068700, Sobic.004G006500, Sobic.001G161900, Sobic.002G363000, Sobic.003G109700, Sobic.004G022900, Sobic.006G179100, Sobic.001G454850,
Sobic.004G309300, Sobic.004G270500, Sobic.001G386100, Sobic.004G071000, Sobic.001G075600, Sobic.001G184800, Sobic.008G095100, Sobic.002G041366, Sobic.001G486300, Sobic.001G447700, Sobic.004G289700, Sobic.006G019100, Sobic.004G323800, Sobic.001G009000, Sobic.001G024800, Sobic.001G523932, Sobic.002G261900, Sobic.006G060000, Sobic.005G172200, Sobic.001G504500, Sobic.008G070350, Sobic.003G337200, Sobic.002G105200, Sobic.002G093900, Sobic.001G351900,
Sobic.007G177600, Sobic.002G387800, Sobic.002G260800, Sobic.003G074000, Sobic.006G098800, Sobic.004G357100, Sobic.008G141300, Sobic.003G058500, Sobic.001G286100, Sobic.004G255800, Sobic.003G148200, Sobic.006G023200, Sobic.002G418600, Sobic.005G167800, Sobic.003G095500, Sobic.001G138800, Sobic.002G417300, Sobic.007G101000, Sobic.003G312100, Sobic.005G062800, Sobic.001G028700, Sobic.003G160700, Sobic.008G080300, Sobic.001G247600, Sobic.003G362400,
Sobic.003G221100, Sobic.005G176300, Sobic.002G349100, Sobic.010G152000, Sobic.002G320900, Sobic.007G012900, Sobic.001G200400, Sobic.002G036150, Sobic.002G130601, Sobic.006G146000, Sobic.010G186500, Sobic.004G196700, Sobic.006G215700, Sobic.004G257400, Sobic.003G123000, Sobic.001G257100, Sobic.006G039800, Sobic.002G085300, Sobic.001G267600, Sobic.005G002000, Sobic.009G013900, Sobic.004G089400, Sobic.008G072700, Sobic.005G130200, Sobic.010G116550,
Sobic.002G053300, Sobic.008G008200, Sobic.004G081501, Sobic.005G139800, Sobic.001G536300, Sobic.001G481000, Sobic.001G060500, Sobic.008G139300, Sobic.002G170860, Sobic.K005700, Sobic.009G245500, Sobic.008G042100, Sobic.005G114900, Sobic.002G395900, Sobic.007G036000, Sobic.002G339400, Sobic.001G416700, Sobic.002G381700, Sobic.003G189333, Sobic.009G034200, Sobic.007G113300, Sobic.004G125400, Sobic.003G240800, Sobic.004G104600, Sobic.004G175600,
Sobic.010G173800, Sobic.003G221900, Sobic.009G044200, Sobic.002G237500, Sobic.002G325800, Sobic.002G118200, Sobic.006G024500, Sobic.010G191200, Sobic.008G088875, Sobic.001G134800, Sobic.006G009300, Sobic.010G228600, Sobic.002G119500, Sobic.003G205300, Sobic.003G349300, Sobic.006G192200, Sobic.007G070500, Sobic.003G137300, Sobic.005G108300, Sobic.005G053950, Sobic.007G209900, Sobic.001G441600, Sobic.005G004900, Sobic.009G155600, Sobic.009G035700,
Sobic.007G151400, Sobic.001G392700, Sobic.005G002700, Sobic.002G351700, Sobic.001G227800, Sobic.001G127700, Sobic.006G279900, Sobic.006G224100, Sobic.009G111600, Sobic.001G510800, Sobic.002G272800, Sobic.006G022301, Sobic.008G118000, Sobic.004G270600, Sobic.002G207700, Sobic.002G330400, Sobic.009G222200, Sobic.001G442300, Sobic.004G335000, Sobic.004G131600, Sobic.007G158200, Sobic.006G277200, Sobic.003G021401, Sobic.006G029700, Sobic.001G441500,
Sobic.010G236300, Sobic.009G011300, Sobic.007G131950, Sobic.004G153400, Sobic.006G162700, Sobic.005G014300, Sobic.005G179300, Sobic.006G077800, Sobic.002G170666, Sobic.001G386500, Sobic.010G184000, Sobic.008G161900, Sobic.010G163400, Sobic.008G001200, Sobic.003G105800, Sobic.003G004700, Sobic.006G075100, Sobic.003G316100, Sobic.002G197200, Sobic.006G013800, Sobic.001G365500, Sobic.005G056500, Sobic.002G031600, Sobic.003G220100, Sobic.002G380500,
Sobic.006G266700, Sobic.007G187300, Sobic.004G111600, Sobic.006G005500, Sobic.006G219200, Sobic.007G193900, Sobic.009G050400, Sobic.004G076000, Sobic.002G197700, Sobic.006G003100, Sobic.002G341400, Sobic.004G002700, Sobic.009G210400, Sobic.004G324950, Sobic.009G040600, Sobic.009G185201, Sobic.003G022800, Sobic.003G037900, Sobic.006G087250, Sobic.002G010300, Sobic.001G491800, Sobic.003G269300, Sobic.009G205300, Sobic.001G056900, Sobic.006G272500,
Sobic.001G330925, Sobic.009G078700, Sobic.006G109650, Sobic.006G223101, Sobic.006G092700, Sobic.003G373800, Sobic.005G021500, Sobic.004G049500, Sobic.010G150450, Sobic.003G207900, Sobic.010G141400, Sobic.009G080700, Sobic.003G444400, Sobic.008G092000, Sobic.003G075100, Sobic.004G109000, Sobic.009G012800, Sobic.001G319500, Sobic.009G098150, Sobic.004G286400, Sobic.004G246900, Sobic.001G292400, Sobic.001G061400, Sobic.004G300900, Sobic.003G351000,
Sobic.007G142400, Sobic.003G023800, Sobic.004G098650, Sobic.003G255500, Sobic.006G052150, Sobic.004G252900, Sobic.004G162000, Sobic.001G078300, Sobic.001G470900, Sobic.006G143750, Sobic.005G144450, Sobic.004G257200, Sobic.002G217900, Sobic.007G201700, Sobic.001G144150, Sobic.002G418200, Sobic.010G056800, Sobic.009G193300, Sobic.010G092000, Sobic.003G205000, Sobic.003G151000, Sobic.010G183700, Sobic.006G142925, Sobic.001G270400, Sobic.005G212700,
Sobic.003G227501, Sobic.008G168700, Sobic.003G205801, Sobic.001G445600, Sobic.004G203666, Sobic.003G089650, Sobic.003G193300, Sobic.003G149400, Sobic.010G047500, Sobic.002G193600, Sobic.008G127300, Sobic.006G228700, Sobic.010G200600, Sobic.007G125600, Sobic.001G412500, Sobic.009G197800, Sobic.001G103900, Sobic.010G188200, Sobic.002G425600, Sobic.002G425800, Sobic.004G190800, Sobic.005G093500, Sobic.007G087200, Sobic.006G261200, Sobic.002G393950,
Sobic.007G062900, Sobic.001G326700, Sobic.009G031900, Sobic.001G505400, Sobic.004G076666, Sobic.006G153400, Sobic.005G110430, Sobic.010G161525, Sobic.006G256600, Sobic.002G274200, Sobic.002G347700, Sobic.007G183050, Sobic.002G200900, Sobic.010G223200, Sobic.003G420000, Sobic.007G216900, Sobic.002G056600, Sobic.001G044000, Sobic.004G099700, Sobic.010G009600, Sobic.001G507800, Sobic.003G431000, Sobic.008G064700, Sobic.007G000500, Sobic.007G058800,
Sobic.008G054000, Sobic.003G005700, Sobic.010G043700, Sobic.001G406500, Sobic.001G038700, Sobic.010G239033, Sobic.010G082850, Sobic.002G431600, Sobic.006G206000, Sobic.002G000800, Sobic.010G166500, Sobic.010G156601, Sobic.007G226400, Sobic.006G274000, Sobic.007G054800, Sobic.003G082300, Sobic.004G014900, Sobic.010G070300, Sobic.004G203100, Sobic.004G309600, Sobic.001G430300, Sobic.009G204800, Sobic.001G253000, Sobic.004G215800, Sobic.002G372800,
Sobic.005G187900, Sobic.001G119600, Sobic.003G061000, Sobic.008G094600, Sobic.008G005900, Sobic.003G400200, Sobic.004G317401, Sobic.007G022200, Sobic.006G096500, Sobic.004G077300, Sobic.001G227200, Sobic.005G086400, Sobic.001G544500, Sobic.003G105300, Sobic.003G150000, Sobic.001G004300, Sobic.006G227900, Sobic.007G104800, Sobic.001G237250, Sobic.003G272600, Sobic.005G099600, Sobic.005G210700, Sobic.009G159100, Sobic.001G157400, Sobic.007G060550,
Sobic.004G263600, Sobic.003G095900, Sobic.003G081000, Sobic.009G195000, Sobic.002G011300, Sobic.004G007700, Sobic.001G133000, Sobic.001G358600, Sobic.001G345800, Sobic.005G149600, Sobic.005G207600, Sobic.006G076400, Sobic.003G158900, Sobic.001G136800, Sobic.004G083600, Sobic.002G004400, Sobic.006G011400, Sobic.001G361700, Sobic.009G046200, Sobic.006G253801, Sobic.010G085200, Sobic.010G246066, Sobic.003G117900, Sobic.008G110151, Sobic.008G090600,
Sobic.009G083500, Sobic.004G285800, Sobic.002G324200, Sobic.003G443601, Sobic.008G096150, Sobic.002G312700, Sobic.001G339000, Sobic.002G357500, Sobic.002G062700, Sobic.001G148500, Sobic.001G461200, Sobic.002G300600, Sobic.005G007500, Sobic.003G027500, Sobic.004G306900, Sobic.008G189200, Sobic.002G041400, Sobic.001G235700, Sobic.003G245700, Sobic.010G036601, Sobic.003G420100, Sobic.007G123600, Sobic.008G192200, Sobic.004G074600, Sobic.006G081400,
Sobic.010G088700, Sobic.010G247750, Sobic.002G358500, Sobic.009G054500, Sobic.004G352100, Sobic.004G072100, Sobic.005G009100, Sobic.005G024300, Sobic.002G148232, Sobic.009G150700, Sobic.003G352500, Sobic.009G168150, Sobic.009G246100, Sobic.004G270350, Sobic.001G082900, Sobic.003G001300, Sobic.003G106900, Sobic.009G000100, Sobic.010G240400, Sobic.008G074400, Sobic.002G316500, Sobic.003G142000, Sobic.001G095750, Sobic.003G323000, Sobic.002G217600,
Sobic.009G138900, Sobic.006G194500, Sobic.002G397650, Sobic.004G168000, Sobic.001G429800, Sobic.K008400, Sobic.008G081300, Sobic.003G152700, Sobic.002G423800, Sobic.010G054500, Sobic.005G026200, Sobic.001G264000, Sobic.005G048000, Sobic.010G019500, Sobic.003G021100, Sobic.001G374100, Sobic.002G098000, Sobic.001G149300, Sobic.002G247200, Sobic.009G180100, Sobic.003G119900, Sobic.007G163600, Sobic.001G222600, Sobic.005G008101, Sobic.002G029000,
Sobic.002G068300, Sobic.001G432550, Sobic.003G030300, Sobic.002G333200, Sobic.004G163600, Sobic.001G061200, Sobic.004G231350, Sobic.004G348400, Sobic.007G187200, Sobic.001G047000, Sobic.001G366200, Sobic.003G034000, Sobic.002G207300, Sobic.004G345200, Sobic.003G377800, Sobic.006G052650, Sobic.002G285800, Sobic.010G111300, Sobic.001G150901, Sobic.002G187500, Sobic.005G228000, Sobic.001G251000, Sobic.003G164000, Sobic.008G099300, Sobic.001G081500,
Sobic.001G021400, Sobic.003G054200, Sobic.005G062700, Sobic.009G203800, Sobic.002G359800, Sobic.009G160600, Sobic.002G262200, Sobic.001G115500, Sobic.001G178250, Sobic.005G008301, Sobic.001G114500, Sobic.003G140500, Sobic.002G263800, Sobic.003G143900, Sobic.005G085200, Sobic.004G349000, Sobic.001G028600, Sobic.009G041000, Sobic.009G102250, Sobic.003G242800, Sobic.001G356400, Sobic.009G132000, Sobic.003G179700, Sobic.006G276000, Sobic.009G003600,
Sobic.005G229400, Sobic.007G157800, Sobic.001G159800, Sobic.004G349100, Sobic.008G177700, Sobic.001G339801, Sobic.003G394900, Sobic.002G107800, Sobic.001G191800, Sobic.002G180200, Sobic.K000200, Sobic.003G440500, Sobic.005G086300, Sobic.002G303900, Sobic.001G534900, Sobic.007G125900, Sobic.002G157000, Sobic.006G057866, Sobic.009G030200, Sobic.003G261733, Sobic.001G027500, Sobic.001G090700, Sobic.004G142500, Sobic.002G209900, Sobic.001G332700,
Sobic.004G253400, Sobic.006G267600, Sobic.010G005000, Sobic.004G295700, Sobic.002G032200, Sobic.010G061900, Sobic.006G255400, Sobic.009G026650, Sobic.009G199100, Sobic.003G241900, Sobic.002G121300, Sobic.003G303000, Sobic.003G442000, Sobic.004G212350, Sobic.001G262000, Sobic.003G330000, Sobic.001G409400, Sobic.008G006800, Sobic.009G068350, Sobic.003G127800, Sobic.007G144400, Sobic.002G017900, Sobic.003G005400, Sobic.001G283900, Sobic.003G202000,
Sobic.003G197000, Sobic.010G240200, Sobic.001G239700, Sobic.005G223925, Sobic.010G268300, Sobic.005G216900, Sobic.008G089100, Sobic.001G293300, Sobic.010G045200, Sobic.006G002700, Sobic.004G307900, Sobic.K028900, Sobic.002G318900, Sobic.002G348600, Sobic.003G186350, Sobic.004G353700, Sobic.004G146300, Sobic.003G211000, Sobic.002G302700, Sobic.001G027400, Sobic.004G138200, Sobic.009G093900, Sobic.002G349800, Sobic.006G269800, Sobic.004G142400,
Sobic.002G410850, Sobic.009G111400, Sobic.006G268600, Sobic.010G172666, Sobic.005G227800, Sobic.001G015500, Sobic.002G122200, Sobic.004G285600, Sobic.009G250500, Sobic.004G167100, Sobic.001G339500, Sobic.002G057600, Sobic.002G050000, Sobic.005G143000, Sobic.003G247700, Sobic.002G426600, Sobic.001G166800, Sobic.010G136250, Sobic.010G143300, Sobic.004G171300, Sobic.002G075000, Sobic.001G110400, Sobic.004G260500, Sobic.001G330400, Sobic.001G246001,
Sobic.004G044300, Sobic.001G029600, Sobic.001G231400, Sobic.002G042000, Sobic.004G180950, Sobic.010G163200, Sobic.003G162600, Sobic.002G204100, Sobic.006G085601, Sobic.005G085600, Sobic.001G534800, Sobic.003G234400, Sobic.002G246500, Sobic.008G066300, Sobic.004G298200, Sobic.001G435300, Sobic.002G166300, Sobic.009G058100, Sobic.005G083000, Sobic.003G408500, Sobic.007G075900, Sobic.003G136800, Sobic.001G163800, Sobic.001G157000, Sobic.010G054700,
Sobic.001G341550, Sobic.005G143300, Sobic.010G186200, Sobic.004G009700, Sobic.003G368800, Sobic.001G034400, Sobic.001G130100, Sobic.006G191800, Sobic.003G315166, Sobic.001G114700, Sobic.003G012750, Sobic.003G133900, Sobic.003G433100, Sobic.007G198600, Sobic.001G262301, Sobic.007G211800, Sobic.010G269200, Sobic.001G034700, Sobic.001G198400, Sobic.004G036400, Sobic.005G034200, Sobic.002G015500, Sobic.003G016700, Sobic.005G073800, Sobic.001G013800,
Sobic.001G171800, Sobic.001G466800, Sobic.008G017100, Sobic.007G001700, Sobic.003G317900, Sobic.001G005200, Sobic.010G073800, Sobic.003G106400, Sobic.004G049900, Sobic.003G390600, Sobic.004G122500, Sobic.003G072200, Sobic.005G025400, Sobic.008G112500, Sobic.010G196433, Sobic.006G120700, Sobic.007G172200, Sobic.006G256000, Sobic.009G046600, Sobic.002G036300, Sobic.001G286000, Sobic.004G339000, Sobic.003G280500, Sobic.009G165500, Sobic.010G036400,
Sobic.007G029100, Sobic.008G078100, Sobic.006G119000, Sobic.008G147800, Sobic.003G050100, Sobic.001G043800, Sobic.009G225700, Sobic.005G045100, Sobic.005G117400, Sobic.006G010200, Sobic.008G137000, Sobic.010G249000, Sobic.002G337500, Sobic.001G524500, Sobic.001G321300, Sobic.003G321800, Sobic.002G309900, Sobic.002G224000, Sobic.001G307900, Sobic.010G248301, Sobic.009G114700, Sobic.010G270200, Sobic.002G016100, Sobic.004G040700, Sobic.002G145000,
Sobic.004G146500, Sobic.001G477350, Sobic.006G152801, Sobic.003G220500, Sobic.003G397800, Sobic.006G268900, Sobic.008G088100, Sobic.002G069900, Sobic.001G113400, Sobic.001G517000, Sobic.003G251800, Sobic.001G225900, Sobic.005G114700, Sobic.002G293100, Sobic.005G172500, Sobic.002G113600, Sobic.004G030300, Sobic.010G273100, Sobic.001G209550, Sobic.007G044300, Sobic.007G212900, Sobic.006G066100, Sobic.008G012500, Sobic.001G196700, Sobic.K023800,
Sobic.006G188000, Sobic.002G312000, Sobic.002G126400, Sobic.008G081900, Sobic.001G473400, Sobic.005G131800, Sobic.005G061033, Sobic.008G150150, Sobic.002G272350, Sobic.010G162500, Sobic.009G096100, Sobic.007G102400, Sobic.007G116800, Sobic.009G231300, Sobic.001G320800, Sobic.010G052600, Sobic.009G055400, Sobic.009G100300, Sobic.008G013100, Sobic.007G162200, Sobic.004G340100, Sobic.001G452100, Sobic.003G026900, Sobic.003G214800, Sobic.005G130500,
Sobic.004G131200, Sobic.002G131900, Sobic.001G031800, Sobic.002G279100, Sobic.001G437400, Sobic.003G101300, Sobic.008G140600, Sobic.002G049200, Sobic.002G032800, Sobic.002G077400, Sobic.004G119700, Sobic.002G113500, Sobic.001G264201, Sobic.008G082300, Sobic.010G010600, Sobic.007G116300, Sobic.003G413400, Sobic.004G118900, Sobic.006G023300, Sobic.004G238000, Sobic.008G142900, Sobic.010G221800, Sobic.007G134400, Sobic.004G224000, Sobic.008G065932,
Sobic.004G020900, Sobic.006G005200, Sobic.005G225200, Sobic.010G068300, Sobic.004G319700, Sobic.004G256900, Sobic.004G334000, Sobic.009G258400, Sobic.001G512633, Sobic.007G093100, Sobic.002G130900, Sobic.003G116900, Sobic.001G036700, Sobic.002G151400, Sobic.002G096501, Sobic.007G037200, Sobic.006G280500, Sobic.004G231001, Sobic.003G098900, Sobic.007G129000, Sobic.003G192100, Sobic.003G123950, Sobic.008G153500, Sobic.006G033900, Sobic.003G393700,
Sobic.005G198100, Sobic.010G089350, Sobic.004G311300, Sobic.004G054900, Sobic.001G227700, Sobic.002G056400, Sobic.010G059100, Sobic.009G136900, Sobic.009G127400, Sobic.001G396800, Sobic.001G531400, Sobic.005G074100, Sobic.003G197500, Sobic.010G215201, Sobic.004G236550, Sobic.003G267200, Sobic.003G414400, Sobic.010G216000, Sobic.001G094200, Sobic.004G163800, Sobic.007G227300, Sobic.K006600, Sobic.001G335400, Sobic.007G096401, Sobic.006G142850,
Sobic.008G118300, Sobic.002G278000, Sobic.009G255800, Sobic.006G045800, Sobic.010G146200, Sobic.003G055700, Sobic.002G319600, Sobic.008G117300, Sobic.010G102366, Sobic.010G263400, Sobic.007G038700, Sobic.006G268300, Sobic.008G130700, Sobic.005G053200, Sobic.005G001800, Sobic.005G025300, Sobic.003G360700, Sobic.009G084300, Sobic.010G217200, Sobic.004G045632, Sobic.005G030300, Sobic.004G193700, Sobic.009G080400, Sobic.006G017000, Sobic.009G097100,
Sobic.003G114100, Sobic.001G222100, Sobic.004G055400, Sobic.010G207250, Sobic.008G107900, Sobic.003G444600, Sobic.007G049900, Sobic.001G462900, Sobic.001G280900, Sobic.008G039000, Sobic.010G264601, Sobic.005G113533, Sobic.007G004500, Sobic.010G199300, Sobic.001G304700, Sobic.008G112600, Sobic.001G009200, Sobic.001G425000, Sobic.001G406400, Sobic.004G150901, Sobic.003G398300, Sobic.003G130900, Sobic.005G169800, Sobic.001G267100, Sobic.003G032200,
Sobic.001G377900, Sobic.001G155700, Sobic.001G061300, Sobic.004G054300, Sobic.001G063400, Sobic.009G104000, Sobic.003G198600, Sobic.001G426900, Sobic.006G032400, Sobic.005G215100, Sobic.003G190000, Sobic.005G068500, Sobic.006G100200, Sobic.001G323701, Sobic.005G040700, Sobic.002G356000, Sobic.010G278000, Sobic.002G203100, Sobic.004G152900, Sobic.004G129800, Sobic.002G380800, Sobic.001G305100, Sobic.006G017332, Sobic.002G115700, Sobic.002G099800,
Sobic.003G194900, Sobic.001G442700, Sobic.004G311200, Sobic.002G009500, Sobic.004G045700, Sobic.004G349500, Sobic.010G264400, Sobic.010G078500, Sobic.003G074300, Sobic.004G069300, Sobic.008G026800, Sobic.001G346300, Sobic.001G504400, Sobic.002G431200, Sobic.007G082700, Sobic.007G104932, Sobic.004G089901, Sobic.002G191600, Sobic.001G223000, Sobic.002G047400, Sobic.009G047800, Sobic.003G002700, Sobic.003G146600, Sobic.008G119800, Sobic.002G195900,
Sobic.010G010100, Sobic.007G226200, Sobic.001G275300, Sobic.002G048800, Sobic.004G227400, Sobic.009G207000, Sobic.004G201800, Sobic.002G395100, Sobic.001G372200, Sobic.001G495550, Sobic.004G032400, Sobic.007G169566, Sobic.001G261533, Sobic.002G397700, Sobic.010G132500, Sobic.004G319500, Sobic.007G016200, Sobic.010G202500, Sobic.001G309800, Sobic.002G230700, Sobic.002G158401, Sobic.009G213500, Sobic.010G185900, Sobic.006G058400, Sobic.007G009000,
Sobic.009G144900, Sobic.009G187150, Sobic.002G004500, Sobic.009G142500, Sobic.007G212600, Sobic.006G190800, Sobic.009G253800, Sobic.004G133301, Sobic.001G257700, Sobic.006G051850, Sobic.002G171300, Sobic.001G332300, Sobic.003G330350, Sobic.001G298200, Sobic.010G074366, Sobic.007G114301, Sobic.010G228800, Sobic.006G270600, Sobic.007G223300, Sobic.002G110300, Sobic.001G442900, Sobic.006G058900, Sobic.003G366400, Sobic.010G175350, Sobic.003G118000,
Sobic.007G192800, Sobic.009G015800, Sobic.006G082900, Sobic.010G021200, Sobic.005G209100, Sobic.003G077200, Sobic.004G107700, Sobic.006G133600, Sobic.008G062300, Sobic.008G169400, Sobic.001G501300, Sobic.004G034300, Sobic.009G181000, Sobic.006G265600, Sobic.001G463400, Sobic.003G118500, Sobic.006G243500, Sobic.009G177000, Sobic.001G519700, Sobic.004G138900, Sobic.002G077600, Sobic.001G311800, Sobic.004G111800, Sobic.003G355400, Sobic.003G001701,
Sobic.001G261488, Sobic.009G180500, Sobic.004G054100, Sobic.010G209501, Sobic.006G102400, Sobic.002G234300, Sobic.001G407100, Sobic.003G378900, Sobic.002G275500, Sobic.001G467200, Sobic.009G044000, Sobic.004G228850, Sobic.008G010200, Sobic.009G137800, Sobic.001G500300, Sobic.004G355700, Sobic.008G042250, Sobic.002G083900, Sobic.003G170032, Sobic.009G179700, Sobic.003G398900, Sobic.003G272700, Sobic.001G033500, Sobic.009G203100, Sobic.009G195700,
Sobic.009G170050, Sobic.005G224500, Sobic.002G063201, Sobic.010G132900, Sobic.004G294600, Sobic.003G286200, Sobic.001G376600, Sobic.001G059800, Sobic.010G130500, Sobic.001G297400, Sobic.007G210700, Sobic.002G204300, Sobic.002G406900, Sobic.004G351100, Sobic.004G331800, Sobic.005G001400, Sobic.002G270300, Sobic.007G039001, Sobic.005G042850, Sobic.006G130600, Sobic.002G344900, Sobic.002G224700, Sobic.010G266500, Sobic.004G198800, Sobic.002G070500

Regulon: Sobic.001G526800 targets
